# Cell cycle organisation > germline development > gamete fusion > gamete adhesion factor (GEX2)

Organism: Setaria italica
Source: MapMan bin assignment (PLAZA 5.0)

Genes assigned to this bin (1):
- Seita.2G210700

Identifier: 13.7.2.3
Parent bin: Cell cycle organisation > germline development > gamete fusion
